D-glucarate degradation in Protaetiibacter intestinalis

Class: Carbohydrate acid metabolism. Proteins placed by automatic annotation (unreviewed entries).

Sub-pathway: 2,5-dioxopentanoate from D-glucarate
Step 2 of 2: 5-dehydro-4-deoxyglucarate dehydratase (EC 4.2.1.41). Genes: D7I47_06690 (A0A387B307)
  5-dehydro-4-deoxy-D-glucarate + H(+) = 2,5-dioxopentanoate + CO2 + H2O [RHEA:24608]
